Organism: Zea mays Ki3
Source: MaizeGDB_E2P2_Ki3 E2P2 pathway table (computationally predicted pathway/genome database)

Reactions in order:
1. acetyl-CoA + a [carboxyl-carrier protein dimer]-N6-carboxybiotinyl-L-lysine => malonyl-CoA + a [biotin carboxyl-carrier-protein dimer]-N6-biotinyl-L-lysine (EC 2.1.3.15)
   no enzyme is linked to this step in the database
2. malonyl-CoA + a soluble [acyl-carrier protein] => coenzyme A + a malonyl-[acp] (EC 2.3.1.39)
   no enzyme is linked to this step in the database
3. acetyl-CoA + a malonyl-[acp] + H+ => an acetoacetyl-[acp] + coenzyme A + CO2 (EC 2.3.1.180)
   enzyme: beta-ketoacyl-[acyl-carrier-protein] synthase III, encoded by Zm00029ab070600, Zm00029ab202050, Zm00029ab424490, Zm00029ab450950

Genes (4): Zm00029ab070600, Zm00029ab202050, Zm00029ab424490, Zm00029ab450950

This is the pathway fatty acid biosynthesis initiation I

Identifier: PWY-4381
Synonyms: de novo fatty acid biosynthesis, initial reactions; fatty acid biosynthesis initiation (bacteria and plants)
Pathway class: Fatty Acid Biosynthesis Initiation
Linked pathways: an acetoacetyl-[acp] -> palmitate biosynthesis II (bacteria and plants) -> fatty acid elongation -- saturated; acetyl-CoA -> pyruvate decarboxylation to acetyl CoA
Evidence in the reference record: experimental

Summary (from the reference record of this pathway):
Plant fatty acids are synthesized mainly in leaf mesophyll cells, seeds, and oil-accumulating fruits. The process occurs mainly in plastids, although mitochondria are also capable of synthesizing fatty acids [PMID 14660674]. The initial condensation of an acetyl group and a malonyl group to give rise to acetoacetyl-ACP is carried out by the condensing enzyme β-ketoacyl-[acp] synthase III. This plant enzyme specifically uses a malonyl-[acp] and acetyl-CoA. There is no evidence for the existence of a other enzymes capable of using acetyl-ACP, as seen in bacteria (see superpathway of fatty acid biosynthesis initiation) [PMID 12624762]. acetyl-CoA carboxylase complex is the controlling point for the flux of carbon into lipids. It is a biotin-containing multi-enzyme complex with two activities, biotin carboxylase and carboxyl transferase, catalyzing two half reactions condensing HCO3- with acetyl-CoA to yield malonyl-CoA: 1) a [biotin carboxyl-carrier-protein dimer]-N6-biotinyl-L-lysine + hydrogen carbonate + ATP => phosphate + a [carboxyl-carrier protein dimer]-N6-carboxybiotinyl-L-lysine + ADP + H+ (biotin carboxylase) 2) acetyl-CoA + a [carboxyl-carrier protein dimer]-N6-carboxybiotinyl-L-lysine => malonyl-CoA + a [biotin carboxyl-carrier-protein dimer]-N6-biotinyl-L-lysine (carboxyl transferase) Plants generally have two isoforms of acetyl-CoA carboxylase, the heteromeric form and the homomeric form. The heteromeric form (seen here) is plastid-localized and is involved in fatty acid biosynthesis. The homomeric form is cytosolic and is involved in very-long-chain fatty acid biosynthesis and synthesis of flavonoids.
